Pyrimidine metabolism - Rhodoferax sp. WC2427
KEGG pathway rhof00240
Organism: Rhodoferax sp. WC2427 (Prokaryotes > Bacteria > Betaproteobacteria > Rhodoferax)
Derived from the reference map by orthology, which does not show that the pathway is active here.
Class: Metabolism > Nucleotide metabolism

Pyrimidine degradation, uracil => beta-alanine, thymine => 3-aminoisobutanoate (module M00046, complete in this genome)
Step 1: Uracil <=> 5,6-Dihydrouracil. 5,6-Dihydrouracil + NAD+ <=> Uracil + NADH + H+ (R00977, EC 1.3.1.1). Catalysed by dihydropyrimidine dehydrogenase (NAD+) subunit PreT: AB3G31_20400; dihydropyrimidine dehydrogenase (NAD+) subunit PreA: preA (AB3G31_20405).
Step 2: 5,6-Dihydrouracil <=> 3-Ureidopropionate. 5,6-Dihydrouracil + H2O <=> 3-Ureidopropionate (R02269, EC 3.5.2.2). Catalysed by dihydropyrimidinase: hydA (AB3G31_13165), hydA (AB3G31_20410).
Step 3: 3-Ureidopropionate => beta-Alanine. 3-Ureidopropionate + H2O <=> beta-Alanine + CO2 + Ammonia (R00905, EC 3.5.1.6). Catalysed by beta-ureidopropionase / N-carbamoyl-L-amino-acid hydrolase: AB3G31_20415.
Step 4: New starting compound: Thymine <=> (R)-5,6-Dihydrothymine. (R)-5,6-Dihydrothymine + NAD+ <=> Thymine + NADH + H+ (R11026, EC 1.3.1.1). Catalysed by dihydropyrimidine dehydrogenase (NAD+) subunit PreT: AB3G31_20400; dihydropyrimidine dehydrogenase (NAD+) subunit PreA: preA.
Step 5: (R)-5,6-Dihydrothymine <=> (R)-3-Ureidoisobutyrate. (R)-5,6-Dihydrothymine + H2O <=> (R)-3-Ureidoisobutyrate (R03055, EC 3.5.2.2). Catalysed by dihydropyrimidinase: hydA.
Step 6: (R)-3-Ureidoisobutyrate => (R)-3-Amino-2-methylpropanoate. (R)-3-Ureidoisobutyrate + H2O <=> (R)-3-Amino-2-methylpropanoate + CO2 + Ammonia (R04666, EC 3.5.1.6). Catalysed by beta-ureidopropionase / N-carbamoyl-L-amino-acid hydrolase: AB3G31_20415.

Pyrimidine deoxyribonucleotide biosynthesis, UDP => dTTP (module M00938, complete in this genome)
Step 1: UDP => dUDP. dUDP + Thioredoxin disulfide + H2O <=> Thioredoxin + UDP (R02018, EC 1.17.4.1). Catalysed by ribonucleoside-diphosphate reductase alpha chain: AB3G31_02875; ribonucleoside-diphosphate reductase beta chain: AB3G31_02870.
Step 2: dUDP <=> dUTP. ATP + dUDP <=> ADP + dUTP (R02331, EC 2.7.4.6). Catalysed by nucleoside-diphosphate kinase: ndk (AB3G31_09225).
Step 3: dUTP => dUMP. dUTP + H2O <=> dUMP + Diphosphate (R02100, EC 3.6.1.23). Catalysed by dUTP diphosphatase: dut (AB3G31_13860).
Step 4: dUMP => dTMP. dUMP + 5,10-Methylenetetrahydrofolate <=> Dihydrofolate + dTMP (R02101, EC 2.1.1.45). Catalysed by thymidylate synthase: AB3G31_06730.
Step 5: dTMP => dTDP. ATP + dTMP <=> ADP + dTDP (R02094, EC 2.7.4.9). Catalysed by dTMP kinase: tmk (AB3G31_11990).
Step 6: dTDP <=> dTTP. ATP + dTDP <=> ADP + dTTP (R02093, EC 2.7.4.6). Catalysed by nucleoside-diphosphate kinase: ndk.

Pyrimidine ribonucleotide biosynthesis, UMP => UDP/UTP,CDP/CTP (module M00052, complete in this genome)
Step 1: UMP <=> UDP. ATP + UMP <=> ADP + UDP (R00158, EC 2.7.4.22). Catalysed by uridylate kinase: pyrH (AB3G31_05155).
Step 2: UDP <=> UTP. ATP + UDP <=> ADP + UTP (R00156, EC 2.7.4.6). Catalysed by nucleoside-diphosphate kinase: ndk.
Step 3: UTP => CTP. ATP + UTP + Ammonia <=> ADP + Orthophosphate + CTP (R00571, EC 6.3.4.2). Catalysed by CTP synthase: AB3G31_13870. Alternatively: ATP + UTP + L-Glutamine + H2O <=> ADP + Orthophosphate + CTP + L-Glutamate (R00573, EC 6.3.4.2). Catalysed by CTP synthase: AB3G31_13870.
Step 4: CTP <=> CDP. ATP + CDP <=> ADP + CTP (R00570, EC 2.7.4.6). Catalysed by nucleoside-diphosphate kinase: ndk.

Deoxyribonucleotide biosynthesis, ADP/GDP/CDP/UDP => dATP/dGTP/dCTP/dUTP (module M00053, complete in this genome)
Step 1: ADP => dADP. dADP + Thioredoxin disulfide + H2O <=> Thioredoxin + ADP (R02017, EC 1.17.4.1). Catalysed by ribonucleoside-diphosphate reductase alpha chain: AB3G31_02875; ribonucleoside-diphosphate reductase beta chain: AB3G31_02870.
Step 2: dADP => dATP. ATP + dADP <=> ADP + dATP (R01137, EC 2.7.4.6). Catalysed by nucleoside-diphosphate kinase: ndk.
Step 3: New starting compound: GDP => dGDP. dGDP + Thioredoxin disulfide + H2O <=> GDP + Thioredoxin (R02019, EC 1.17.4.1). Catalysed by ribonucleoside-diphosphate reductase alpha chain: AB3G31_02875; ribonucleoside-diphosphate reductase beta chain: AB3G31_02870.
Step 4: dGDP => dGTP. ATP + dGDP <=> ADP + dGTP (R01857, EC 2.7.4.6). Catalysed by nucleoside-diphosphate kinase: ndk.
Step 5: New starting compound: CDP => dCDP. dCDP + Thioredoxin disulfide + H2O <=> Thioredoxin + CDP (R02024, EC 1.17.4.1). Catalysed by ribonucleoside-diphosphate reductase alpha chain: AB3G31_02875; ribonucleoside-diphosphate reductase beta chain: AB3G31_02870.
Step 6: dCDP <=> dCTP. ATP + dCDP <=> ADP + dCTP (R02326, EC 2.7.4.6). Catalysed by nucleoside-diphosphate kinase: ndk.
Step 7: New starting compound: UDP => dUDP. Reaction R02018 (AB3G31_02875, AB3G31_02870), as in step 1 of module M00938.
Step 8: dUDP <=> dUTP. Reaction R02331 (ndk), as in step 2 of module M00938.

De novo pyrimidine biosynthesis, glutamine (+ PRPP) => UMP (module M00051, partly present)
Step 1: L-Glutamine => Carbamoyl phosphate. 2 ATP + L-Glutamine + HCO3- + H2O <=> 2 ADP + Orthophosphate + L-Glutamate + Carbamoyl phosphate (R00575, EC 6.3.5.5). Catalysed by carbamoyl-phosphate synthase large subunit: carB (AB3G31_05230); carbamoyl-phosphate synthase small subunit: carA (AB3G31_05225).
Step 2: Carbamoyl phosphate => N-Carbamoyl-L-aspartate. Carbamoyl phosphate + L-Aspartate <=> Orthophosphate + N-Carbamoyl-L-aspartate (R01397, EC 2.1.3.2). Catalysed by aspartate carbamoyltransferase catalytic subunit: AB3G31_18135.
Step 3: N-Carbamoyl-L-aspartate <=> (S)-Dihydroorotate. (S)-Dihydroorotate + H2O <=> N-Carbamoyl-L-aspartate (R01993, EC 3.5.2.3). Catalysed by dihydroorotase: AB3G31_18130, pyrC (AB3G31_20620).
Step 4: (S)-Dihydroorotate <=> Orotate. (S)-Dihydroorotate + Quinone <=> Orotate + Hydroquinone (R01868, EC 1.3.5.2). Catalysed by dihydroorotate dehydrogenase: AB3G31_08145.
Step 5: Orotate + 5-Phospho-alpha-D-ribose 1-diphosphate <=> Orotidine 5'-phosphate. Orotidine 5'-phosphate + Diphosphate <=> Orotate + 5-Phospho-alpha-D-ribose 1-diphosphate (R01870, EC 2.4.2.10). Catalysed by orotate phosphoribosyltransferase: pyrE (AB3G31_00970).
Step 6: Orotidine 5'-phosphate => UMP. Orotidine 5'-phosphate <=> UMP + CO2 (R00965, EC 4.1.1.23). Catalysed by orotidine-5'-phosphate decarboxylase: pyrF (AB3G31_20570).

Further reactions
- 3-Oxopropanoate => 3-Hydroxypropanoate. 3-Hydroxypropanoate + NADP+ <=> 3-Oxopropanoate + NADPH + H+ (R09289, EC 1.1.1.-). Catalysed by 3-hydroxypropanoate dehydrogenase: AB3G31_08790.
- Uracil => UMP. UMP + Diphosphate <=> Uracil + 5-Phospho-alpha-D-ribose 1-diphosphate (R00966, EC 2.4.2.9). Catalysed by uracil phosphoribosyltransferase: upp (AB3G31_10820); pyrimidine operon attenuation protein / uracil phosphoribosyltransferase: pyrR (AB3G31_18140).
- UMP => Uridine. UMP + H2O <=> Uridine + Orthophosphate (R00963, EC 3.1.3.5). Catalysed by 5'-nucleotidase: AB3G31_17760; 5'/3'-nucleotidase: surE (AB3G31_15420); 5'-nucleotidase / UDP-sugar diphosphatase: ushA (AB3G31_18955).
- Uridine => UMP. ATP + Uridine <=> ADP + UMP (R00964, EC 2.7.1.48). Catalysed by uridine kinase: udk (AB3G31_05930).
- Uridine => UMP. UTP + Uridine <=> UDP + UMP (R00967). Catalysed by uridine kinase: udk.
- Uridine => UMP. GTP + Uridine <=> GDP + UMP (R00968, EC 2.7.1.48). Catalysed by uridine kinase: udk.
- Uridine => UMP. ITP + Uridine <=> IDP + UMP (R00970). Catalysed by uridine kinase: udk.
- Uridine <=> Uracil. Uridine + Orthophosphate <=> Uracil + alpha-D-Ribose 1-phosphate (R01876, EC 2.4.2.2). Catalysed by purine/pyrimidine-nucleoside phosphorylase: AB3G31_04030.
- Uridine => UMP. dGTP + Uridine <=> dGDP + UMP (R01880). Catalysed by uridine kinase: udk.
- Uridine => UMP. dTTP + Uridine <=> dTDP + UMP (R02097). Catalysed by uridine kinase: udk.
- Uridine => UMP. dCTP + Uridine <=> dCDP + UMP (R02327). Catalysed by uridine kinase: udk.
- Uridine => UMP. dUTP + Uridine <=> dUDP + UMP (R02332). Catalysed by uridine kinase: udk.
- dUMP => dUDP. ATP + dUMP <=> ADP + dUDP (R02098, EC 2.7.4.9). Catalysed by dTMP kinase: tmk.
- dUMP => Deoxyuridine. dUMP + H2O <=> Deoxyuridine + Orthophosphate (R02102, EC 3.1.3.5). Catalysed by 5'-nucleotidase: AB3G31_17760; 5'/3'-nucleotidase: surE; 5'-nucleotidase / UDP-sugar diphosphatase: ushA.
- dTMP => Thymidine. dTMP + H2O <=> Thymidine + Orthophosphate (R01569, EC 3.1.3.5). Catalysed by 5'-nucleotidase: AB3G31_17760; 5'/3'-nucleotidase: surE; 5'-nucleotidase / UDP-sugar diphosphatase: ushA.
- Thymidine <=> Thymine + 2-Deoxy-D-ribose 1-phosphate. Thymidine + Orthophosphate <=> Thymine + 2-Deoxy-D-ribose 1-phosphate (R01570, EC 2.4.2.2). Catalysed by purine/pyrimidine-nucleoside phosphorylase: AB3G31_04030.
- dTTP => dTMP. dTTP + H2O <=> dTMP + Diphosphate (R11323, EC 3.6.1.-). Catalysed by nucleoside triphosphate pyrophosphatase: AB3G31_10895.
- UTP => UMP. UTP + H2O <=> UMP + Diphosphate (R00662, EC 3.6.1.-). Catalysed by nucleoside triphosphate pyrophosphatase: AB3G31_10895; UTP pyrophosphatase: AB3G31_15460.
- CTP => CMP. CTP + H2O <=> CMP + Diphosphate (R00515, EC 3.6.1.-). Catalysed by nucleoside triphosphate pyrophosphatase: AB3G31_10895.
- Cytosine => Uracil. Cytosine + H2O <=> Uracil + Ammonia (R00974, EC 3.5.4.1). Catalysed by cytosine/creatinine deaminase: AB3G31_07220, AB3G31_11375.
- Cytosine <=> Cytidine. Cytidine + Orthophosphate <=> Cytosine + alpha-D-Ribose 1-phosphate (R02296, EC 2.4.2.2). Catalysed by purine/pyrimidine-nucleoside phosphorylase: AB3G31_04030.
- Cytidine => CMP. ATP + Cytidine <=> ADP + CMP (R00513, EC 2.7.1.48). Catalysed by uridine kinase: udk.
- CMP => Cytidine. CMP + H2O <=> Cytidine + Orthophosphate (R00511, EC 3.1.3.5). Catalysed by 5'-nucleotidase: AB3G31_17760; 5'/3'-nucleotidase: surE; 5'-nucleotidase / UDP-sugar diphosphatase: ushA.
- Cytidine => CMP. UTP + Cytidine <=> UDP + CMP (R00516). Catalysed by uridine kinase: udk.
- dCMP => Deoxycytidine. dCMP + H2O <=> Deoxycytidine + Orthophosphate (R01664, EC 3.1.3.5). Catalysed by 5'-nucleotidase: AB3G31_17760; 5'/3'-nucleotidase: surE; 5'-nucleotidase / UDP-sugar diphosphatase: ushA.
- 2'-Deoxy-5-hydroxymethylcytidine-5'-diphosphate => 2'-Deoxy-5-hydroxymethylcytidine-5'-triphosphate. 2'-Deoxy-5-hydroxymethylcytidine-5'-diphosphate + ATP <=> 2'-Deoxy-5-hydroxymethylcytidine-5'-triphosphate + ADP (R00139, EC 2.7.4.6). Catalysed by nucleoside-diphosphate kinase: ndk.
- dCTP => dUTP. dCTP + H2O <=> dUTP + Ammonia (R02325, EC 3.5.4.13). Catalysed by dCTP deaminase: dcd (AB3G31_08500).
- Cytidine => CMP. GTP + Cytidine <=> GDP + CMP (R00517, EC 2.7.1.48). Catalysed by uridine kinase: udk.
- Cytidine => CMP. dATP + Cytidine <=> dADP + CMP (R01548). Catalysed by uridine kinase: udk.
- Cytidine => CMP. dGTP + Cytidine <=> dGDP + CMP (R02091). Catalysed by uridine kinase: udk.
- Cytidine => CMP. dCTP + Cytidine <=> dCDP + CMP (R02371). Catalysed by uridine kinase: udk.
- Cytidine => CMP. dUTP + Cytidine <=> dUDP + CMP (R02372). Catalysed by uridine kinase: udk.
- 5-Methylcytosine => Thymine. 5-Methylcytosine + H2O <=> Thymine + Ammonia (R01411, EC 3.5.4.1). Catalysed by cytosine/creatinine deaminase: AB3G31_07220, AB3G31_11375.
- 3'-UMP => Uridine. 3'-UMP + H2O <=> Uridine + Orthophosphate (R01877, EC 3.1.3.6). Catalysed by 5'/3'-nucleotidase: surE.
- 3'-CMP => Cytidine. 3'-CMP + H2O <=> Cytidine + Orthophosphate (R02370, EC 3.1.3.6). Catalysed by 5'/3'-nucleotidase: surE.

Other genes on the map
- AB3G31_05765

Modules complete in this genome
- Pyrimidine degradation, uracil => beta-alanine, thymine => 3-aminoisobutanoate (M00046)
- Pyrimidine ribonucleotide biosynthesis, UMP => UDP/UTP,CDP/CTP (M00052)
- Deoxyribonucleotide biosynthesis, ADP/GDP/CDP/UDP => dATP/dGTP/dCTP/dUTP (M00053)
- Pyrimidine deoxyribonucleotide biosynthesis, UDP => dTTP (M00938)
